A KEGG organism pathway
Organism: Bombus bifarius (two-form bumblebee) (Eukaryotes > Animals > Insects > Hymenoptera)
Derived from the reference map by orthology, which does not show that the pathway is active here.

## Reactions
- Hydrogen selenide => Selenophosphoric acid. ATP + Hydrogen selenide + H2O <=> AMP + Selenophosphoric acid + Orthophosphate (R03595, EC 2.7.9.3). Catalysed by selenide, water dikinase: Sps1 (117212704).
- O-Phosphoseryl-tRNA(Sec) + Selenophosphoric acid => L-Selenocysteinyl-tRNA(Sec). O-Phosphoseryl-tRNA(Sec) + Selenophosphoric acid + H2O <=> L-Selenocysteinyl-tRNA(Sec) + 2 Orthophosphate (R08224, EC 2.9.1.2). Catalysed by O-phospho-L-seryl-tRNASec:L-selenocysteinyl-tRNA synthase: SecS (117209758).
- Selenate => Adenylyl selenate. ATP + Selenate <=> Diphosphate + Adenylyl selenate (R04929, EC 2.7.7.4). Catalysed by 3'-phosphoadenosine 5'-phosphosulfate synthase: Papss (117211438), 117216924.
- Se-Methyl-L-selenocysteine => Methaneselenol. Se-Methyl-L-selenocysteine + H2O <=> Pyruvate + Ammonia + Methaneselenol (R09366, EC 4.4.1.1, 4.4.1.13). Catalysed by kynurenine---oxoglutarate transaminase / cysteine-S-conjugate beta-lyase / glutamine---phenylpyruvate transaminase: Kyat (117210639); cystathionine gamma-lyase: Cth (117211064).
- Se-Methyl-L-selenocysteine => Methylselenopyruvate. Se-Methyl-L-selenocysteine + 4-Methylthio-2-oxobutanoic acid <=> Methylselenopyruvate + L-Methionine (R09373, EC 2.6.1.-). Catalysed by kynurenine---oxoglutarate transaminase / cysteine-S-conjugate beta-lyase / glutamine---phenylpyruvate transaminase: Kyat.
- L-Selenocystathionine => Selenohomocysteine. L-Selenocystathionine + H2O <=> Selenohomocysteine + Ammonia + Pyruvate (R04941, EC 4.4.1.13). Catalysed by kynurenine---oxoglutarate transaminase / cysteine-S-conjugate beta-lyase / glutamine---phenylpyruvate transaminase: Kyat.
- L-Selenomethionine => Methaneselenol. L-Selenomethionine + H2O <=> Methaneselenol + Ammonia + 2-Oxobutanoate (R04770, EC 4.4.1.1). Catalysed by cystathionine gamma-lyase: Cth.
- L-Selenomethionine => Selenomethionyl-tRNA(Met). ATP + L-Selenomethionine + tRNA(Met) <=> AMP + Diphosphate + Selenomethionyl-tRNA(Met) (R04773, EC 6.1.1.10). Catalysed by methionyl-tRNA synthetase: MetRS-m (117209875), MetRS (117213593).
- Selenite => Hydrogen selenide. Hydrogen selenide + 3 NADP+ + 3 H2O <=> Selenite + 3 NADPH + 5 H+ (R03596, EC 1.8.1.9). Catalysed by thioredoxin reductase (NADPH): Trxr1 (117207873).
- Methylselenic acid => Methaneselenol. 2 NADPH + 2 H+ + Methylselenic acid <=> 2 NADP+ + 2 H2O + Methaneselenol (R09372, EC 1.8.1.9). Catalysed by thioredoxin reductase (NADPH): Trxr1.

This pathway is Selenocompound metabolism - Bombus bifarius (two-form bumblebee).
KEGG pathway bbif00450
Class: Metabolism > Metabolism of other amino acids
